Organism: Ceratophyllum demersum
Source: MapMan bin assignment (PLAZA 5.0)

Genes assigned to this bin (2):
- CDE01G0218
- CDE02G1299

MapMan bin: Lipid metabolism > sphingolipid biosynthesis > delta-4 sphingolipid desaturase (DSD)
Identifier: 5.4.5
Parent bin: Lipid metabolism > sphingolipid biosynthesis
